Organism: Rhodococcus jostii RHA1, genome GCF_000014565.1 (Actinomycetota); 28 of 67 orthologous groups of one pathway present.

- DusA, tRNA-dihydrouridine synthase (COG0042; EC 1.3.1.91): RHA1_RS23780 (WP_009477929.1, 380 aa)
- MiaA, tRNA A37 N6-isopentenylltransferase MiaA (COG0324; EC 2.5.1.75): RHA1_RS33110 (WP_011598568.1, 309 aa)
- MiaB, tRNA A37 methylthiotransferase MiaB (COG0621; EC 2.8.4.3): RHA1_RS33090 (WP_009480026.1, 505 aa)
- TsaB, tRNA A37 threonylcarbamoyladenosine modification protein TsaB (COG1214): RHA1_RS30215 (WP_029539474.1, 219 aa)
- TsaC, tRNA A37 threonylcarbamoyladenosine synthetase subunit TsaC/SUA5/YrdC (COG0009; EC 2.7.7.87): RHA1_RS07190 (WP_011594474.1, 218 aa)
- TsaD, tRNA A37 threonylcarbamoyltransferase TsaD (COG0533; EC 2.3.1.234): RHA1_RS30225 (WP_011598173.1, 345 aa)
- TsaE, tRNA A37 threonylcarbamoyladenosine biosynthesis protein TsaE (COG0802): RHA1_RS30210 (WP_011598171.1, 162 aa)
- TcdA, tRNA A37 threonylcarbamoyladenosine dehydratase (COG1179): RHA1_RS28075 (WP_011597871.1, 709 aa)
- TrmB, tRNA G46 N7-methylase TrmB (COG0220; EC 2.1.1.33): RHA1_RS25330 (WP_011597391.1, 258 aa)
- TrmD, tRNA G37 N-methylase TrmD (COG0336; EC 2.1.1.228): RHA1_RS31975 (WP_009479720.1, 230 aa)
- MnmA, tRNA U34 2-thiouridine synthase MnmA/TrmU, contains the PP-loop ATPase domain (COG0482; EC 2.8.1.13): RHA1_RS31630 (WP_011598362.1, 364 aa)
- PcnB, tRNA nucleotidyltransferase/poly(A) polymerase (COG0617; EC 2.7.7.72): RHA1_RS17665 (WP_011596241.1, 483 aa)
- QueA, S-adenosylmethionine:tRNA-ribosyltransferase-isomerase (queuine synthetase) (COG0809; EC 2.4.99.17): RHA1_RS01095 (WP_011593515.1, 352 aa)
- Gcd14, tRNA A58 N-methylase Trm61 (COG2519; EC 2.1.1.220): RHA1_RS04060 (WP_009473523.1, 284 aa), RHA1_RS11125 (WP_011595063.1, 356 aa)
- SpoU, tRNA G18 (ribose-2'-O)-methylase SpoU (COG0566; EC 2.1.1.34): RHA1_RS04605 (WP_011594147.1, 269 aa), RHA1_RS21745 (WP_050787354.1, 322 aa), RHA1_RS24360 (WP_041811952.1, 268 aa), RHA1_RS26970 (WP_009478789.1, 230 aa), RHA1_RS33115 (WP_011598569.1, 283 aa)
- TadA, tRNA(Arg) A34 adenosine deaminase TadA (COG0590; EC 3.5.4.33): RHA1_RS12685 (WP_011595301.1, 159 aa), RHA1_RS20200 (WP_005561213.1, 152 aa), RHA1_RS24410 (WP_005255312.1, 161 aa), RHA1_RS25205 (WP_011597378.1, 159 aa)
- RluF, tRNA(Tyr)-35 pseudouridylate synthase RluF (COG1187): RHA1_RS04430 (WP_009473593.1, 353 aa)
- Tgt, Queuine/archaeosine tRNA-ribosyltransferase (COG0343; EC 2.4.2.29): RHA1_RS20295 (WP_009477237.1, 414 aa)
- TilS, tRNA(Ile)-lysidine synthase TilS/MesJ or tRNA-C32 2-thiocytidine synthase TtcA (COG0037; EC 6.3.4.19;EC 2.8.1.-): RHA1_RS21430 (WP_011596819.1, 325 aa)
- Trm4, tRNA-C34 or C48 C5-methylase Trm4/Trm9 (COG0144; EC:2.1.1.229;EC 2.1.1.-): RHA1_RS34965 (WP_011598870.1, 475 aa)
- TrmA, tRNA/tmRNA/rRNA uracil-C5-methylase, TrmA/RlmC/RlmD family (COG2265; EC 2.1.1.35;EC 2.1.1.189;EC 2.1.1.190): RHA1_RS33420 (WP_011598605.1, 422 aa)
- Dcm, tRNA-C38 C5-methylase DNMT2/TRDMT1 (COG0270; EC 2.1.1.204): RHA1_RS20175 (WP_041811762.1, 381 aa)
- CmoM, tRNA-U34 5-carboxymethoxyuridine methylase CmoM (COG2227; EC:2.1.1.-): RHA1_RS01110 (WP_050787448.1, 204 aa), RHA1_RS01140 (WP_041812284.1, 209 aa), RHA1_RS02265 (WP_193384917.1, 278 aa), RHA1_RS17035 (WP_011596132.1, 220 aa), RHA1_RS24565 (WP_009478063.1, 197 aa), RHA1_RS24945 (WP_011597336.1, 279 aa), RHA1_RS25460 (WP_011597413.1, 207 aa), RHA1_RS29665 (WP_011598109.1, 274 aa), RHA1_RS31600 (WP_011598357.1, 275 aa), RHA1_RS51550 (WP_237723886.1, 93 aa)
- TapT, tRNA-U47 aminocarboxypropyltransferase TapT (COG1187; EC:2.5.1.25): RHA1_RS04430 (WP_009473593.1, 353 aa)
- TrmL, tRNA(Leu) C34 or U34 (ribose-2'-O)-methylase TrmL, contains SPOUT domain (COG0219; EC 2.1.1.207): RHA1_RS30460 (WP_025432262.1, 155 aa)
- TrmR, tRNA 5-hydroxyU34 O-methylase TrmR/YrrM (COG4122; EC 2.1.1.-): RHA1_RS22735 (WP_009477727.1, 220 aa), RHA1_RS29200 (WP_005239255.1, 212 aa)
- TruA, tRNA-U38,U39,U40 pseudouridine synthase TruA (COG0101; EC 5.4.99.12): RHA1_RS30125 (WP_011598159.1, 297 aa)
- TruB, tRNA-U55 pseudouridine synthase TruB (COG0130; EC 5.4.99.25): RHA1_RS32520 (WP_011598477.1, 305 aa)
Not found in this genome: MiaE (COG4445), Bud32 (COG3642), Pcc1 (COG2892), Trm11 (COG1041), MnmC (COG4121), MnmE (COG0486), MnmG (COG0445), QueC (COG0603), QueD (COG0720), QueE (COG0602), QueFC (COG0780), QueG (COG1600), CCA1 (COG1746), Cgi121 (COG1617), Pus10 (COG1258), SEN2 (COG1676), SelU (COG2603), Tan1 (COG1818), Thg1 (COG4021), TiaS (COG1571), TmcA (COG1444), TmcAL (COG1323), Trl1 (COG5324), Trm5 (COG2520), Trm7 (COG0293), TrmFO (COG1206), TrmJ (COG0565), CmoB (COG0500), TrmK (COG2384), TrmN6 (COG4123), TrmO (COG1720), TrmY (COG1901), Trm1 (COG1867), Trm10 (COG2419), Trm14 (COG0116), TruD (COG0585), Tyw1 (COG0731), Tyw3 (COG1590),  (COG2117)

Pathway or system: tRNA modification.
